Biosynthesis of unsaturated fatty acids in Helicobacter acinonychis (strain Sheeba)
Subsystem of Path2Models BMID000000141242, a genome-scale metabolic model of Helicobacter acinonychis (strain Sheeba). It holds 15 reactions and 5 genes.
The model assigns no subsystems; reactions are grouped by the KEGG pathway of their KEGG reaction, so a group may be only a fragment of its pathway. Arrows are two-way because the pipeline did not curate directions.

reaction | equation | compartment | EC | gene rule | PMID
R07765 | H(+) + NADH(2-) + (2E)-Octadecenoyl-[acp] <=> Octadecanoyl-[acyl-carrier protein] + NAD(+) | intracellular | 1.3.1.93 | fabI [Hac_0380] | -
R07764 | H2O + (2E)-Octadecenoyl-[acp] <=> 3-Hydroxyoctadecanoyl-[acp] | intracellular | 4.2.1.134 | fabZ [Hac_0062] | -
R07763 | H(+) + 3-Oxostearoyl-[acp] + NADPH <=> 3-Hydroxyoctadecanoyl-[acp] + NADP(+) | intracellular | 1.1.1.100 | fabG [Hac_0781] | -
R07759 | H(+) + 3-oxooctadecanoyl-CoA(4-) + NADPH <=> 3-hydroxyoctadecanoyl-CoA(4-) + NADP(+) | intracellular | 1.1.1.-, 1.1.1.211, 1.1.1.330 | fabG [Hac_0781] | -
R07762 | CO(2) + 3-Oxostearoyl-[acp] + holo-[acyl-carrier protein] <=> carboxyacetyl-[acyl-carrier protein] + palmitoyl-[acyl-carrier protein] | intracellular | 2.3.1.179, 2.3.1.199, 2.3.1.41 | HAC_RS03365 [Hac_0779] | -
R08273 | H2O + (13Z,16Z)-Docosadi-13,16-enoyl-CoA <=> 2 H(+) + CoA + 13,16-Docosadienoic acid | intracellular | 3.1.2.- | HAC_RS05465 [Hac_1275] | -
R08188 | H(+) + CoA + nervonate <=> (Z)-15-tetracosenoyl-CoA + H2O | intracellular | 3.1.2.- | HAC_RS05465 [Hac_1275] | -
R08187 | H(+) + erucate + CoA <=> (13Z)-docos-13-enoyl-CoA + H2O | intracellular | 3.1.2.- | HAC_RS05465 [Hac_1275] | -
R08186 | H(+) + CoA + gondoate <=> (11Z)-eicos-11-enoyl-CoA + H2O | intracellular | 3.1.2.- | HAC_RS05465 [Hac_1275] | -
R08185 | H(+) + CoA + lignocerate <=> tetracosanoyl-CoA + H2O | intracellular | 3.1.2.- | HAC_RS05465 [Hac_1275] | -
R08184 | H(+) + CoA + behenate <=> behenoyl-CoA + H2O | intracellular | 3.1.2.- | HAC_RS05465 [Hac_1275] | -
R08191 | H2O + (7Z,10Z,13Z,16Z)-Docosatetraenoyl-CoA <=> 2 H(+) + CoA + adrenic acid | intracellular | 3.1.2.- | HAC_RS05465 [Hac_1275] | -
R08190 | H2O + (11Z,14Z)-icosa-11,14-dienoyl-CoA <=> H(+) + eicosadienoate + CoA | intracellular | 3.1.2.- | HAC_RS05465 [Hac_1275] | -
R08189 | H2O + (7Z,10Z,13Z,16Z,19Z)-Docosapentaenoyl-CoA <=> 2 H(+) + CoA + all-cis-7,10,13,16,19-docosapentaenoate | intracellular | 3.1.2.- | HAC_RS05465 [Hac_1275] | -
R08192 | H2O + eicosatrienoyl-CoA <=> H(+) + CoA + eicosatrienoate | intracellular | 3.1.2.- | HAC_RS05465 [Hac_1275] | -